# LOC_Os02g49700 targets

Organism: Oryza sativa Japonica Group
Source: PlantRegMap
Method: promoter motif matches that lie in conserved elements or pass the FunTFBS conservation filter

Targets with a functional binding site (FunTFBS) (19):
LOC_Os05g46070, LOC_Os11g38900, LOC_Os09g16930, LOC_Os01g28940, LOC_Os02g55430, LOC_Os06g29450, LOC_Os06g48500, LOC_Os08g24900, LOC_Os08g41480, LOC_Os11g03794, LOC_Os08g13830, LOC_Os04g02570, LOC_Os08g29680, LOC_Os09g13020, LOC_Os02g36090, LOC_Os06g36070, LOC_Os11g28104, LOC_Os10g13710, LOC_Os09g08500

Targets with a motif in a conserved element (87):
ChrSy.fgenesh.gene.88, LOC_Os01g05430, LOC_Os01g19694, LOC_Os01g29280, LOC_Os01g32439, LOC_Os01g37470, LOC_Os01g37850, LOC_Os01g46290, LOC_Os01g55330, LOC_Os01g61550, LOC_Os01g70840, LOC_Os01g72020, LOC_Os02g10250, LOC_Os02g20640, LOC_Os02g24612, LOC_Os02g25230, LOC_Os02g34100, LOC_Os02g34970, LOC_Os02g35310, LOC_Os02g51500, LOC_Os02g51860, LOC_Os02g52500, LOC_Os02g57190, LOC_Os03g05840, LOC_Os03g14550,
LOC_Os03g21080, LOC_Os03g21560, LOC_Os03g22800, LOC_Os03g24184, LOC_Os03g46260, LOC_Os03g55610, LOC_Os03g61780, LOC_Os04g14220, LOC_Os04g16670, LOC_Os04g21910, LOC_Os04g41530, LOC_Os04g44520, LOC_Os04g45834, LOC_Os04g46892, LOC_Os04g49250, LOC_Os04g54474, LOC_Os05g03900, LOC_Os05g05060, LOC_Os05g22730, LOC_Os05g32810, LOC_Os05g34610, LOC_Os05g43860, LOC_Os05g51160, LOC_Os06g12180, LOC_Os06g12760,
LOC_Os06g14300, LOC_Os06g15350, LOC_Os06g23990, LOC_Os06g40650, LOC_Os07g46846, LOC_Os08g05160, LOC_Os08g06760, LOC_Os08g22389, LOC_Os08g25450, LOC_Os08g32720, LOC_Os08g33100, LOC_Os08g43260, LOC_Os09g09640, LOC_Os09g10650, LOC_Os09g19820, LOC_Os09g23540, LOC_Os09g28390, LOC_Os09g38960, LOC_Os10g12050, LOC_Os10g17430, LOC_Os10g21234, LOC_Os10g29700, LOC_Os10g36950, LOC_Os10g38278, LOC_Os11g04710,
LOC_Os11g16900, LOC_Os11g19700, LOC_Os11g30260, LOC_Os11g34720, LOC_Os12g04480, LOC_Os12g06660, LOC_Os12g09300, LOC_Os12g09630, LOC_Os12g09770, LOC_Os12g12800, LOC_Os12g24550, LOC_Os12g25200

Family: HD-ZIP
